Pathway: DNA replication - Duffyella gerundensis
KEGG pathway ege03030
Organism: Duffyella gerundensis (Prokaryotes > Bacteria > Enterobacteria > Duffyella)
Derived from the reference map by orthology, which does not show that the pathway is active here.
Class: Genetic Information Processing > Replication and repair

## Genes
  EM595_2117: hypothetical protein [K02345; EC 2.7.7.7]
  EM595_p1133: hypothetical protein [K02345; EC 2.7.7.7]
  dnaQ (EM595_0841): DNA polymerase III epsilon subunit [K02342; EC 2.7.7.7]
  dnaE (EM595_0818): DNA polymerase III, alpha subunit [K02337; EC 2.7.7.7]
  dnaX (EM595_1009): DNA polymerase III, tau and gamma subunits [K02343; EC 2.7.7.7]
  holB (EM595_1450): DNA polymerase III, delta' subunit [K02341; EC 2.7.7.7]
  holA (EM595_1068): DNA polymerase III, delta subunit [K02340; EC 2.7.7.7]
  holC (EM595_0582): DNA polymerase III, chi subunit [K02339; EC 2.7.7.7]
  dnaN (EM595_3438): DNA polymerase III, beta-subunit [K02338; EC 2.7.7.7]
  dnaB (EM595_3193): replicative DNA helicase [K02314; EC 5.6.2.3]
  dnaB (EM595_p1002): Replicative DNA helicase [K02314; EC 5.6.2.3]
  dnaG (EM595_0521): DNA primase [K02316; EC 2.7.7.101]
  ssb (EM595_3184): Single-stranded DNA-binding protein [K03111]
  rnhA (EM595_0840): ribonuclease HI [K03469; EC 3.1.26.4]
  rnhB (EM595_0817): ribonuclease HII [K03470; EC 3.1.26.4]
  polA (EM595_0025): DNA polymerase I [K02335; EC 2.7.7.7]
  ligB (EM595_0046): DNA ligase B [K01972; EC 6.5.1.2]
  lig (EM595_2602): DNA ligase [K01972; EC 6.5.1.2]
